RNA biosynthesis > organelle machinery > RNA polymerase activities > plastid-encoded RNA polymerase (PEP) complex > essential co-factor components > component PAP6/FLN1
Pisum sativum, MapMan bin assignment (PLAZA 5.0)

Identifier: 15.6.1.2.2.6
Parent bin: RNA biosynthesis > organelle machinery > RNA polymerase activities > plastid-encoded RNA polymerase (PEP) complex > essential co-factor components

Genes assigned to this bin (1):
- Psat7g243520
